Organism: Cenchrus purpureus
Source: MapMan bin assignment (PLAZA 5.0)

Genes assigned to this bin (5):
GWHGAORA058521, GWHGAORA029261, GWHGAORA015557, GWHGAORA015570, GWHGAORA057210

MapMan bin: Protein translocation > endoplasmic reticulum > co-translational insertion system > Sec61 subcomplex > subunit gamma
Identifier: 23.3.1.3.3
Parent bin: Protein translocation > endoplasmic reticulum > co-translational insertion system > Sec61 subcomplex
